OAZ3: predicted functional interactions
Reactome functional interaction network. Organism: Homo sapiens.

- OAZ3 has a predicted functional interaction (classifier score) with AZIN2 (0.97).